Organism: Sulfitobacter sabulilitoris. Proteins placed by automatic annotation (unreviewed entries).

Member: UDP-N-acetylglucosamine diphosphorylase (EC 2.7.7.23); glucosamine-1-phosphate N-acetyltransferase (EC 2.3.1.157). Genes: glmU (FDT80_05155, A0A5S3PL35)
  N-acetyl-alpha-D-glucosamine 1-phosphate + UTP + H(+) = UDP-N-acetyl-alpha-D-glucosamine + diphosphate [RHEA:13509]
  alpha-D-glucosamine 1-phosphate + acetyl-CoA = N-acetyl-alpha-D-glucosamine 1-phosphate + CoA + H(+) [RHEA:13725]

Pathway: LPS lipid A biosynthesis (bacterial outer membrane biogenesis) in Sulfitobacter sabulilitoris.
